Gut microbiome atlas model msp_0912: alpha-Linolenic acid metabolism
Organism: unclassified Clostridiales 5 (metagenomic species pangenome msp_0912)
3 reactions.
The model file names no subsystems; reactions are grouped by the subsystem or pathway that their identifiers have in BiGG, VMH, KEGG or MetaCyc, so a group may be only a fragment of its pathway.

1. rxn07679, EC 4.2.1.17, 4.2.1.74
   H2O + trans-2-Enoyl-OPC8-CoA => 3-Hydroxy-OPC8-CoA  (cytosol)

2. rxn07683, EC 4.2.1.17, 4.2.1.74
   H2O + trans-2-Enoyl-OPC6-CoA => 3-Hydroxy-OPC6-CoA  (cytosol)

3. rxn07687, EC 4.2.1.17, 4.2.1.74
   H2O + trans-2-Enoyl-OPC4-CoA => 3-Hydroxy-OPC4-CoA  (cytosol)